One subsystem of EMBL GEMs Marinobacterium litorale DSM 23545, a genome-scale metabolic model of Marinobacterium litorale DSM 23545: 4 reactions and 2 genes.
The model file names no subsystems; reactions are grouped by the subsystem or pathway that their identifiers have in BiGG, VMH, KEGG or MetaCyc, so a group may be only a fragment of its pathway.

- H2O + Nicotinamide adenine dinucleotide + Propanal => 2 H+ + Nicotinamide adenine dinucleotide - reduced + Propionate (n-C3:0) in the cytosol. Aldehyde dehydrogenase  propanal  NAD, encoded by WP_027855302.1.
- H2O + Nicotinamide adenine dinucleotide + Hexanal => 2 H+ + Hexanoate (n-C6:0) + Nicotinamide adenine dinucleotide - reduced in the cytosol. Aldehyde dehydrogenase  hexanal  NAD (EC 1.2.1.3, 1.2.1.36, 1.2.1.48), encoded by WP_027855302.1.
- 2 Glyoxylate + H+ => CO2 + 2 Hydroxy 3 oxopropanoate in the cytosol. Glyoxalate carboligase (EC 4.1.1.47), no gene assigned.
- (R)-Glycerate + Nicotinamide adenine dinucleotide <=> H+ + Nicotinamide adenine dinucleotide - reduced + 2 Hydroxy 3 oxopropanoate in the cytosol. 2 hydroxy 3 oxopropionate reductase  NAD (EC 1.1.1, 1.1.1.60), encoded by WP_027854394.1.

Genes: WP_027855302.1, WP_027854394.1

Subsystem: Carbohydrates and related molecules